MapMan bin: Lipid metabolism > phytosterol biosynthesis > phytosterol C4-demethylation complex > methylsterol monooxygenase component SMO2
Species: Oryza sativa ssp. japonica
Database: MapMan bin assignment (PLAZA 5.0)
Identifier: 5.5.2.2
Parent bin: Lipid metabolism > phytosterol biosynthesis > phytosterol C4-demethylation complex

Genes assigned to this bin (2):
- LOC4342171 (very-long-chain aldehyde decarbonylase GL1-8)
- LOC4351226 (very-long-chain aldehyde decarbonylase GL1-11)
